Galactose metabolism - Sinorhizobium meliloti GR4
KEGG pathway smeg00052
Organism: Sinorhizobium meliloti GR4 (Prokaryotes > Bacteria > Alphaproteobacteria > Sinorhizobium)
Genes are placed on KEGG's reference pathway by orthology. The organism may not use every step.
Class: Metabolism > Carbohydrate metabolism

[Galactonate degradation, De Ley-Doudoroff pathway, galactonate => glycerate-3P (module M00552, complete in this genome)]
1) D-Galactonate => 2-Dehydro-3-deoxy-D-galactonate. D-Galactonate <=> 2-Dehydro-3-deoxy-D-galactonate + H2O (R03033, EC 4.2.1.6). Catalysed by galactonate dehydratase: C770_GR4pD1107.
2) 2-Dehydro-3-deoxy-D-galactonate => 2-Dehydro-3-deoxy-6-phospho-D-galactonate. ATP + 2-Dehydro-3-deoxy-D-galactonate <=> ADP + 2-Dehydro-3-deoxy-6-phospho-D-galactonate (R03387, EC 2.7.1.58). Catalysed by 2-dehydro-3-deoxygalactonokinase: C770_GR4Chr0822.
3) 2-Dehydro-3-deoxy-6-phospho-D-galactonate => D-Glyceraldehyde 3-phosphate. 2-Dehydro-3-deoxy-6-phospho-D-galactonate <=> Pyruvate + D-Glyceraldehyde 3-phosphate (R01064, EC 4.1.2.21). Catalysed by 2-dehydro-3-deoxyphosphogalactonate aldolase: C770_GR4Chr0821.
4) D-Glyceraldehyde 3-phosphate => 3-Phospho-D-glyceroyl phosphate. D-Glyceraldehyde 3-phosphate + Orthophosphate + NAD+ <=> 3-Phospho-D-glyceroyl phosphate + NADH + H+ (R01061, EC 1.2.1.12). Catalysed by glyceraldehyde 3-phosphate dehydrogenase (phosphorylating): C770_GR4Chr2889.
5) 3-Phospho-D-glyceroyl phosphate => 3-Phospho-D-glycerate. ATP + 3-Phospho-D-glycerate <=> ADP + 3-Phospho-D-glyceroyl phosphate (R01512, EC 2.7.2.3). Catalysed by phosphoglycerate kinase: C770_GR4Chr2891.

[Galactose degradation, Leloir pathway, galactose => alpha-D-glucose-1P (module M00632, partly present)]
1) D-Galactose <=> alpha-D-Galactose (R10619, EC 5.1.3.3). Catalysed by aldose 1-epimerase: C770_GR4Chr3265, C770_GR4pC1404.
2) alpha-D-Galactose => alpha-D-Galactose 1-phosphate. Reaction R01092. No gene is listed for this step.
3) alpha-D-Galactose 1-phosphate + UDP-glucose <=> UDP-alpha-D-galactose + D-Glucose 1-phosphate. Reaction R00955. No gene is listed for this step.
4) UDP-alpha-D-galactose <=> UDP-glucose. UDP-glucose <=> UDP-alpha-D-galactose (R00291, EC 5.1.3.2). Catalysed by UDP-glucose 4-epimerase: C770_GR4Chr0552, C770_GR4pD0520.

[Further reactions]
  Galactitol => D-Tagatose. Galactitol + NAD+ <=> D-Tagatose + NADH + H+ (R02928, EC 1.1.1.16). Catalysed by galactitol 2-dehydrogenase / sorbitol dehydrogenase: C770_GR4Chr2543.
  D-Tagatose <=> D-Tagatose 6-phosphate. ATP + D-Tagatose <=> ADP + D-Tagatose 6-phosphate (R02927, EC 2.7.1.101). Catalysed by tagatose kinase: C770_GR4pD0632.
  D-Tagatose 6-phosphate <=> D-Fructose 6-phosphate (R11623, EC 5.1.3.40). Catalysed by D-tagatose 6-phosphate 4-epimerase: C770_GR4pD0633.
  D-Galactose => D-Galactono-1,4-lactone. D-Galactose + NAD+ <=> D-Galactono-1,4-lactone + NADH + H+ (R01094, EC 1.1.1.48). Catalysed by D-galactose 1-dehydrogenase: C770_GR4Chr1167; galactose dehydrogenase: C770_GR4Chr0823.
  D-Galactose => D-Galactono-1,4-lactone. D-Galactose + NADP+ <=> D-Galactono-1,4-lactone + NADPH + H+ (R01097, EC 1.1.1.120, 1.1.1.48). Catalysed by D-galactose 1-dehydrogenase: C770_GR4Chr1167; galactose dehydrogenase: C770_GR4Chr0823.
  D-Galactose <=> D-Tagatose (R13545, EC 5.3.1.4). Catalysed by L-arabinose isomerase: C770_GR4pD0366.
  Lactose => alpha-D-Glucose + D-Galactose. Lactose + H2O <=> alpha-D-Glucose + D-Galactose (R01678, EC 3.2.1.23). Catalysed by beta-galactosidase: C770_GR4pD0047.
  alpha-D-Glucose <=> alpha-D-Glucose 6-phosphate. ATP + alpha-D-Glucose <=> ADP + alpha-D-Glucose 6-phosphate (R01786, EC 2.7.1.2). Catalysed by glucokinase: C770_GR4Chr0165.
  Galactan => D-Galactose. Galactan + H2O <=> D-Galactose + Galactan (R01105, EC 3.2.1.23). Catalysed by beta-galactosidase: C770_GR4pD0047; beta-galactosidase: C770_GR4pD0496.
  alpha-D-Galactosyl-(1->3)-1D-myo-inositol <=> D-Galactose + myo-Inositol. alpha-D-Galactosyl-(1->3)-1D-myo-inositol + H2O <=> myo-Inositol + D-Galactose (R01194, EC 3.2.1.22). Catalysed by alpha-galactosidase: C770_GR4pD0055, C770_GR4pD0060.
  Raffinose => Sucrose. Raffinose + H2O <=> D-Galactose + Sucrose (R01103, EC 3.2.1.22). Catalysed by alpha-galactosidase: C770_GR4pD0055, C770_GR4pD0060.
  Sucrose => D-Glucose + D-Fructose. Sucrose + H2O <=> D-Fructose + D-Glucose (R00801, EC 3.2.1.20). Catalysed by alpha-glucosidase: C770_GR4Chr0687, C770_GR4Chr2509.
  Melibiose => D-Galactose + D-Glucose. Melibiose + H2O <=> D-Galactose + D-Glucose (R01101, EC 3.2.1.22). Catalysed by alpha-galactosidase: C770_GR4pD0055, C770_GR4pD0060.
  Stachyose => D-Galactose + Raffinose. Stachyose + H2O <=> Raffinose + D-Galactose (R03634, EC 3.2.1.22). Catalysed by alpha-galactosidase: C770_GR4pD0055, C770_GR4pD0060.
  D-Gal alpha 1->6D-Gal alpha 1->6D-Glucose => Melibiose + D-Galactose. D-Gal alpha 1->6D-Gal alpha 1->6D-Glucose + H2O <=> D-Galactose + Melibiose (R05549, EC 3.2.1.22). Catalysed by alpha-galactosidase: C770_GR4pD0055, C770_GR4pD0060.
  D-Glucose 1-phosphate <=> UDP-glucose. UTP + D-Glucose 1-phosphate <=> Diphosphate + UDP-glucose (R00289, EC 2.7.7.9). Catalysed by UTP--glucose-1-phosphate uridylyltransferase: C770_GR4Chr2934, C770_GR4pD0502.
  D-Glucose 1-phosphate <=> alpha-D-Glucose 6-phosphate (R00959, EC 5.4.2.2). Catalysed by phosphoglucomutase: C770_GR4Chr2974; phosphomannomutase / phosphoglucomutase: C770_GR4pD0912.
  3-beta-D-Galactosyl-sn-glycerol <=> Glycerol + D-Galactose. 3-beta-D-Galactosyl-sn-glycerol + H2O <=> D-Galactose + Glycerol (R01104, EC 3.2.1.22). Catalysed by alpha-galactosidase: C770_GR4pD0055, C770_GR4pD0060.
  Epimelibiose <=> D-Mannose + D-Galactose. Epimelibiose + H2O <=> D-Mannose + D-Galactose (R01329, EC 3.2.1.22). Catalysed by alpha-galactosidase: C770_GR4pD0055, C770_GR4pD0060.
  Melibiitol <=> D-Sorbitol + D-Galactose. Melibiitol + H2O <=> D-Sorbitol + D-Galactose (R02926, EC 3.2.1.22). Catalysed by alpha-galactosidase: C770_GR4pD0055, C770_GR4pD0060.

[Modules complete in this genome]
  Galactonate degradation, De Ley-Doudoroff pathway, galactonate => glycerate-3P (M00552)
